FAD biosynthesis in Aliivibrio wodanis

Class: Cofactor biosynthesis. Proteins placed by automatic annotation (unreviewed entries).

Sub-pathway: FAD from FMN
Step 1 of 1: FAD synthase (EC 2.7.7.2); riboflavin kinase (EC 2.7.1.26). Genes: ribF (AWOD_I_2214, A0A090IMZ9)
  FMN + ATP + H(+) = FAD + diphosphate [RHEA:17237]
  riboflavin + ATP = FMN + ADP + H(+) [RHEA:14357]
